One subsystem of AGORA2 Ochrobactrum anthropi CTS 325, a genome-scale metabolic model of Ochrobactrum anthropi CTS 325, version 2.01: 31 reactions and 53 genes.
Reactions are grouped by the subsystem they have in other AGORA2 strains.

1. 5-dehydro-D-gluconate reductase, EC 1.1.1.69
   5-Dehydro-D-gluconate + proton + Nicotinamide adenine dinucleotide phosphate - reduced ⇌ D-gluconate + Nicotinamide adenine dinucleotide phosphate  (cytoplasm)
   Genes: Q7K_RS0107645 or IR196_RS03930 [WP_010658943.1]

2. gluconate 2-dehydrogenase (acceptor), EC 1.1.99.3
   Flavin adenine dinucleotide oxidized + D-gluconate → 2-Dehydro-D-gluconate + Flavin adenine dinucleotide reduced  (cytoplasm)
   Genes: Q7K_RS0106925 or Q7K_RS0106930 or Q7K_RS0106920

3. D-Glucono-1,5-lactone lactonohydrolase, EC 3.1.1.17
   Gluconolactone + Water ⇌ D-gluconate + proton  (cytoplasm)
   Genes: Q7K_RS0105595 or Q7K_RS0101255 or IR196_RS04705 [WP_050897432.1] or Q7K_RS0108445

4. Gluconate dehydratase, EC 4.2.1.39
   D-gluconate → 2-Dehydro-3-deoxy-D-gluconate + Water  (cytoplasm)
   Genes: Q7K_RS0105590 or Q7K_RS0107670

5. gluconokinase, EC 2.7.1.12
   ATP + D-gluconate → 6-Phospho-D-gluconate + ADP + proton  (cytoplasm)
   Genes: Q7K_RS0107640 or IR196_RS03925 [WP_010658942.1] or Q7K_RS0107640 or IR196_RS03925 [WP_010658942.1]

6. 6-phosphogluconate dehydratase, EC 4.2.1.12
   6-Phospho-D-gluconate → 2-Dehydro-3-deoxy-D-gluconate 6-phosphate + Water  (cytoplasm)
   Genes: 1151114.3.1720_2.peg

7. 2-dehydro-3-deoxy-D-gluconate-6-phosphate, EC 4.1.2.14
   2-Dehydro-3-deoxy-D-gluconate 6-phosphate ⇌ Glyceraldehyde 3-phosphate + Pyruvate  (cytoplasm)
   Genes: 1151114.3.3314_1.peg

8. 2-Deoxy-D-ribose-5-phosphate acetaldehyde-lyase, EC 4.1.2.4
   2-deoxy-D-ribose 5-phosphate(2-) ⇌ Acetaldehyde + Glyceraldehyde 3-phosphate  (cytoplasm)
   Genes: Q7K_RS0117440

9. Transaldolase, EC 2.2.1.2
   Glyceraldehyde 3-phosphate + Sedoheptulose 7-phosphate ⇌ D-Erythrose 4-phosphate + D-Fructose 6-phosphate  (cytoplasm)
   Genes: 1151114.3.4158_41.peg

10. Sedoheptulose 1,7-bisphosphate D-glyceraldehyde-3-phosphate-lyase, EC 4.1.2.13
   Sedoheptulose 1,7-bisphosphate ⇌ Dihydroxyacetone phosphate + D-Erythrose 4-phosphate  (cytoplasm)
   Genes: Q7K_RS0117815 or Q7K_RS0120740

11. Transketolase, EC 2.2.1.1
   D-Erythrose 4-phosphate + D-xylulose 5-phosphate(2-) ⇌ D-Fructose 6-phosphate + Glyceraldehyde 3-phosphate  (cytoplasm)
   Genes: 1151114.3.3097_44.peg or 1151114.3.3098_43.peg or 1151114.3.3499_42.peg or 1151114.3.4077_42.peg

12. D-xylulose-5-phosphate:thiamin diphosphate glycolaldehydetransferase
   proton + Thiamine diphosphate + D-xylulose 5-phosphate(2-) ⇌ alpha,beta-Dihydroxyethyl-ThDP + Glyceraldehyde 3-phosphate  (cytoplasm)
   Genes: WP_010658366.1

13. Transketolase, EC 2.2.1.1
   alpha-D-Ribose 5-phosphate + D-xylulose 5-phosphate(2-) ⇌ Glyceraldehyde 3-phosphate + Sedoheptulose 7-phosphate  (cytoplasm)
   Genes: 1151114.3.3097_44.peg or 1151114.3.3098_43.peg or 1151114.3.3499_42.peg or 1151114.3.4077_42.peg

14. Phosphogluconate Dehydrogenase, EC 1.1.1.351, 1.1.1.44
   6-Phospho-D-gluconate + Nicotinamide adenine dinucleotide phosphate → Carbon dioxide + Nicotinamide adenine dinucleotide phosphate - reduced + D-ribulose 5-phosphate(2-)  (cytoplasm)
   Genes: 1151114.3.3340_18.peg

15. Ribulose 5-Phosphate 3-Epimerase, EC 5.1.3.1
   D-ribulose 5-phosphate(2-) ⇌ D-xylulose 5-phosphate(2-)  (cytoplasm)
   Genes: Q7K_RS0119710 or WP_010661215.1 or Q7K_RS0105830 or Q7K_RS0121510 or Q7K_RS0105800 or rfbC [WP_010658587.1] or WP_029376299.1

16. Ribose-5-Phosphate Isomerase, EC 5.3.1.6
   alpha-D-Ribose 5-phosphate ⇌ D-ribulose 5-phosphate(2-)  (cytoplasm)
   Genes: 1151114.3.2672_39.peg or 1151114.3.3502_40.peg

17. Deoxyribokinase, EC 2.7.1.15
   ATP + 2-deoxy-D-ribose → 2-deoxy-D-ribose 5-phosphate(2-) + ADP + proton  (cytoplasm)
   Genes: Q7K_RS0103720 or rbsK [WP_010660546.1] or WP_010661137.1 or WP_029376189.1 or Q7K_RS0109205 or Q7K_RS0116170 or Q7K_RS0117445 or Q7K_RS0119260

18. beta-D-Glucose-6-phosphateNADP+ 1-oxoreductase, EC 1.1.1.49
   beta-D-glucose 6-phosphate + Nicotinamide adenine dinucleotide phosphate ⇌ 6-phospho-D-glucono-1,5-lactone + proton + Nicotinamide adenine dinucleotide phosphate - reduced  (cytoplasm)
   Genes: 1151114.3.1718_46.peg

19. 6-Phosphogluconolactonase, EC 3.1.1.31
   6-phospho-D-glucono-1,5-lactone + Water → 6-Phospho-D-gluconate + proton  (cytoplasm)
   Genes: 1151114.3.1719_31.peg

20. glucose 6-phosphate dehydrogenase
   D-Glucose 6-phosphate + Nicotinamide adenine dinucleotide phosphate → 6-phospho-D-glucono-1,5-lactone + proton + Nicotinamide adenine dinucleotide phosphate - reduced  (cytoplasm)
   Genes: 1151114.3.1718_46.peg

21. Glucose dehydrogenase (ubiquinone-8 as acceptor), periplasmatic
   D-glucose [periplasm] + Water [periplasm] + Ubiquinone-8 [cytoplasm] → D-gluconate [periplasm] + proton [periplasm] + Ubiquinol-8 [cytoplasm]

22. beta-D-Glucose:quinone 1-oxoreductase (menaquinone), irreversible
   beta D-glucose + Menaquinone 8 → Gluconolactone + Menaquinol 8  (cytoplasm)
   Genes: 1151114.3.616_17.peg

23. beta-D-Glucose:quinone 1-oxoreductase (ubiquinone), irreversible
   beta D-glucose + Ubiquinone-8 → Gluconolactone + Ubiquinol-8  (cytoplasm)
   Genes: 1151114.3.616_17.peg

24. ATP:Sedoheptulose 1-Phosphotransferase, EC 2.7.1.3
   Sedoheptulose + ATP ⇌ Sedoheptulose 1-phosphate + ADP + proton  (cytoplasm)
   Genes: Q7K_RS0101005

25. L-idonate 5-dehydrogenase, EC 1.1.1.264
   5-Dehydro-D-gluconate + proton + Nicotinamide adenine dinucleotide - reduced ⇌ L-Idonate + Nicotinamide adenine dinucleotide  (cytoplasm)
   Genes: IR196_RS06075 [WP_036563512.1] or Q7K_RS0109390 or IR196_RS06075 [WP_036563512.1] or Q7K_RS0109390

26. L-indonate 5-dehydrogenase (NADP), EC 1.1.1.264
   5-Dehydro-D-gluconate + proton + Nicotinamide adenine dinucleotide phosphate - reduced → L-Idonate + Nicotinamide adenine dinucleotide phosphate  (cytoplasm)
   Genes: IR196_RS06075 [WP_036563512.1] or Q7K_RS0109390 or Q7K_RS0109390 or IR196_RS06075 [WP_036563512.1]

27. Ribokinase, EC 2.7.1.15
   ATP + D-ribose → ADP + proton + alpha-D-Ribose 5-phosphate  (cytoplasm)
   Genes: Q7K_RS0119260 or Q7K_RS0117445 or WP_010661137.1 or WP_029376189.1 or Q7K_RS0116170 or Q7K_RS0109205 or rbsK [WP_010660546.1] or Q7K_RS0103720

28. Phosphoribosylpyrophosphate Synthetase, EC 2.7.6.1
   ATP + alpha-D-Ribose 5-phosphate ⇌ AMP + proton + 5-Phospho-alpha-D-ribose 1-diphosphate  (cytoplasm)
   Genes: Q7K_RS0111200 or IR196_RS18245 [WP_010659620.1]

29. D-Ribulokinase, EC 2.7.1.47
   ATP + D-ribulose → ADP + proton + D-ribulose 5-phosphate(2-)  (cytoplasm)
   Genes: IR196_RS08205 [WP_010660776.1] or Q7K_RS0117345

30. L-ribulokinase (L-ribulose), EC 2.7.1.16
   ATP + L-Ribulose → ADP + proton + L-Ribulose 5-phosphate  (cytoplasm)
   Genes: IR196_RS08205 [WP_010660776.1]

31. Xylulokinase, EC 2.7.1.17
   ATP + D-xylulose → ADP + proton + D-xylulose 5-phosphate(2-)  (cytoplasm)
   Genes: Q7K_RS0105945

Genes: Q7K_RS0107645, IR196_RS03930, Q7K_RS0106925, Q7K_RS0106930, Q7K_RS0106920, Q7K_RS0103720, rbsK, WP_010661137.1, WP_029376189.1, Q7K_RS0109205, Q7K_RS0116170, Q7K_RS0117445, Q7K_RS0119260, Q7K_RS0117440, 1151114.3.3314_1.peg, 1151114.3.1720_2.peg, Q7K_RS0117815, Q7K_RS0120740, Q7K_RS0105595, Q7K_RS0101255, IR196_RS04705, Q7K_RS0108445, 1151114.3.1718_46.peg, Q7K_RS0105590, Q7K_RS0107670, 1151114.3.3340_18.peg, Q7K_RS0107640, IR196_RS03925, 1151114.3.616_17.peg, Q7K_RS0101005, IR196_RS06075, Q7K_RS0109390, 1151114.3.1719_31.peg, Q7K_RS0111200, IR196_RS18245, IR196_RS08205, Q7K_RS0117345, Q7K_RS0119710, WP_010661215.1, Q7K_RS0105830, Q7K_RS0121510, Q7K_RS0105800, rfbC, WP_029376299.1, 1151114.3.2672_39.peg, 1151114.3.3502_40.peg, 1151114.3.4158_41.peg, WP_010658366.1, 1151114.3.3097_44.peg, 1151114.3.3098_43.peg, 1151114.3.3499_42.peg, 1151114.3.4077_42.peg, Q7K_RS0105945

Subsystem: Pentose phosphate pathway